# Pentose phosphate pathway - Bradyrhizobium vignae
KEGG pathway bvz00030
Organism: Bradyrhizobium vignae (Prokaryotes > Bacteria > Alphaproteobacteria > Bradyrhizobium)
Genes are placed on KEGG's reference pathway by orthology. The organism may not use every step.
Class: Metabolism > Carbohydrate metabolism

The pentose phosphate pathway is a process of glucose turnover that produces NADPH as reducing equivalents and pentoses as essential parts of nucleotides. There are two different phases in the pathway. One is irreversible oxidative phase in which glucose-6P is converted to ribulose-5P by oxidative decarboxylation, and NADPH is generated. The other is reversible non-oxidative phase in which phosphorylated sugars are interconverted to generate xylulose-5P, ribulose-5P, and ribose-5P. Phosphoribosyl pyrophosphate (PRPP) formed from ribose-5P is an activated compound used in the biosynthesis of histidine and purine/pyrimidine nucleotides. This pathway map also shows the Entner-Doudoroff pathway where 6-P-gluconate is dehydrated and then cleaved into pyruvate and glyceraldehyde-3P.

## Pentose phosphate pathway (Pentose phosphate cycle) (module M00004, complete in this genome)
Step 1: beta-D-Glucose 6-phosphate => D-Glucono-1,5-lactone 6-phosphate. beta-D-Glucose 6-phosphate + NADP+ <=> D-Glucono-1,5-lactone 6-phosphate + NADPH + H+ (R02736, EC 1.1.1.363, 1.1.1.49). Catalysed by glucose-6-phosphate 1-dehydrogenase: zwf (BRAD3257_2495). Alternatively: beta-D-Glucose 6-phosphate + NAD+ <=> D-Glucono-1,5-lactone 6-phosphate + NADH + H+ (R10907, EC 1.1.1.363). Catalysed by glucose-6-phosphate 1-dehydrogenase: zwf.
Step 2: D-Glucono-1,5-lactone 6-phosphate => 6-Phospho-D-gluconate. D-Glucono-1,5-lactone 6-phosphate + H2O <=> 6-Phospho-D-gluconate (R02035, EC 3.1.1.31). Catalysed by 6-phosphogluconolactonase: BRAD3257_2494; 6-phosphogluconolactonase: pgl (BRAD3257_0468).
Step 3: 6-Phospho-D-gluconate => D-Ribulose 5-phosphate. 6-Phospho-D-gluconate + NADP+ <=> D-Ribulose 5-phosphate + CO2 + NADPH + H+ (R01528, EC 1.1.1.44). Catalysed by 6-phosphogluconate dehydrogenase: yqeC (BRAD3257_2496). Alternatively: 6-Phospho-D-gluconate + NAD+ <=> D-Ribulose 5-phosphate + CO2 + NADH + H+ (R10221, EC 1.1.1.343). Catalysed by 6-phosphogluconate dehydrogenase: yqeC.
Step 4: D-Ribulose 5-phosphate <=> D-Xylulose 5-phosphate (R01529, EC 5.1.3.1). Catalysed by ribulose-phosphate 3-epimerase: rpe (BRAD3257_6449), cbbE (BRAD3257_3426).
Step 5: From the product of step 3: D-Ribulose 5-phosphate <=> D-Ribose 5-phosphate. D-Ribose 5-phosphate <=> D-Ribulose 5-phosphate (R01056, EC 5.3.1.6). Catalysed by ribose 5-phosphate isomerase A: rpiA (BRAD3257_5277).
Step 6: D-Ribose 5-phosphate + D-Xylulose 5-phosphate <=> Sedoheptulose 7-phosphate + D-Glyceraldehyde 3-phosphate. Sedoheptulose 7-phosphate + D-Glyceraldehyde 3-phosphate <=> D-Ribose 5-phosphate + D-Xylulose 5-phosphate (R01641, EC 2.2.1.1). Catalysed by transketolase: tklB (BRAD3257_6454), cbbT (BRAD3257_8111), BRAD3257_2399, BRAD3257_5626, BRAD3257_5627.
Step 7: Sedoheptulose 7-phosphate + D-Glyceraldehyde 3-phosphate <=> D-Erythrose 4-phosphate + D-Fructose 6-phosphate (R08575, EC 2.2.1.2). Catalysed by transaldolase / glucose-6-phosphate isomerase: BRAD3257_2497.
Step 8: D-Erythrose 4-phosphate + D-Xylulose 5-phosphate <=> D-Fructose 6-phosphate + D-Glyceraldehyde 3-phosphate. D-Fructose 6-phosphate + D-Glyceraldehyde 3-phosphate <=> D-Erythrose 4-phosphate + D-Xylulose 5-phosphate (R01067, EC 2.2.1.1). Catalysed by transketolase: tklB, cbbT, BRAD3257_2399, BRAD3257_5626, BRAD3257_5627.
Step 9: D-Fructose 6-phosphate <=> alpha-D-Glucose 6-phosphate. alpha-D-Glucose 6-phosphate <=> D-Fructose 6-phosphate (R13199, EC 5.3.1.9). Catalysed by transaldolase / glucose-6-phosphate isomerase: BRAD3257_2497.
Step 10: alpha-D-Glucose 6-phosphate <=> beta-D-Glucose 6-phosphate (R02739, EC 5.3.1.9). Catalysed by transaldolase / glucose-6-phosphate isomerase: BRAD3257_2497.

## Formaldehyde assimilation, ribulose monophosphate pathway (module M00345, partly present)
Step 1: D-Ribulose 5-phosphate + Formaldehyde <=> D-arabino-Hex-3-ulose 6-phosphate. Reaction R05338. No gene is listed for this step.
Step 2: D-arabino-Hex-3-ulose 6-phosphate <=> D-Fructose 6-phosphate. Reaction R05339. No gene is listed for this step.
Step 3: D-Fructose 6-phosphate => D-Fructose 1,6-bisphosphate. ATP + D-Fructose 6-phosphate <=> ADP + D-Fructose 1,6-bisphosphate (R00756, EC 2.7.1.11). Catalysed by ATP-dependent phosphofructokinase / diphosphate-dependent phosphofructokinase: BRAD3257_5864.
Step 4: D-Fructose 1,6-bisphosphate <=> D-Glyceraldehyde 3-phosphate. D-Fructose 1,6-bisphosphate <=> Glycerone phosphate + D-Glyceraldehyde 3-phosphate (R01068, EC 4.1.2.13). Catalysed by fructose 1,6-bisphosphate aldolase/phosphatase: BRAD3257_5863; fructose-bisphosphate aldolase, class I: BRAD3257_8115; fructose-bisphosphate aldolase, class II: cfxB (BRAD3257_6453), fda (BRAD3257_8114).

## Further reactions
2-Dehydro-3-deoxy-6-phospho-D-gluconate <=> D-Glyceraldehyde 3-phosphate + Pyruvate (R05605, EC 4.1.2.14). Catalysed by 2-dehydro-3-deoxyphosphogluconate aldolase / (4S)-4-hydroxy-2-oxoglutarate aldolase: eda (BRAD3257_5125).
D-Ribose 5-phosphate <=> 5-Phospho-alpha-D-ribose 1-diphosphate. ATP + D-Ribose 5-phosphate <=> AMP + 5-Phospho-alpha-D-ribose 1-diphosphate (R01049, EC 2.7.6.1). Catalysed by ribose-phosphate pyrophosphokinase: prsA (BRAD3257_1196).
2-Dehydro-3-deoxy-D-gluconate => 2-Dehydro-3-deoxy-6-phospho-D-gluconate. ATP + 2-Dehydro-3-deoxy-D-gluconate <=> ADP + 2-Dehydro-3-deoxy-6-phospho-D-gluconate (R01541, EC 2.7.1.45). Catalysed by 2-dehydro-3-deoxygluconokinase: kdgK (BRAD3257_5126).
D-Xylulose 5-phosphate => D-Glyceraldehyde 3-phosphate. D-Xylulose 5-phosphate + Orthophosphate <=> Acetyl phosphate + D-Glyceraldehyde 3-phosphate + H2O (R01621, EC 4.1.2.9). Catalysed by xylulose-5-phosphate/fructose-6-phosphate phosphoketolase: BRAD3257_6533.
D-Fructose 6-phosphate <=> D-Fructose 1,6-bisphosphate. Diphosphate + D-Fructose 6-phosphate <=> Orthophosphate + D-Fructose 1,6-bisphosphate (R00764, EC 2.7.1.90). Catalysed by ATP-dependent phosphofructokinase / diphosphate-dependent phosphofructokinase: BRAD3257_5864.
D-Fructose 1,6-bisphosphate => D-Fructose 6-phosphate. D-Fructose 1,6-bisphosphate + H2O <=> D-Fructose 6-phosphate + Orthophosphate (R00762, EC 3.1.3.11). Catalysed by fructose 1,6-bisphosphate aldolase/phosphatase: BRAD3257_5863; fructose-1,6-bisphosphatase I: fbp (BRAD3257_6456); fructose-1,6-bisphosphatase II / sedoheptulose-1,7-bisphosphatase: glpX (BRAD3257_4670).
alpha-D-Glucose 6-phosphate <=> beta-D-Fructose 6-phosphate (R02740, EC 5.3.1.9). Catalysed by transaldolase / glucose-6-phosphate isomerase: BRAD3257_2497.
D-Gluconic acid => 6-Phospho-D-gluconate. ATP + D-Gluconic acid <=> ADP + 6-Phospho-D-gluconate (R01737, EC 2.7.1.12). Catalysed by gluconokinase: gntK (BRAD3257_2493).
D-Gluconic acid => 2-Keto-D-gluconic acid. D-Gluconic acid + FAD <=> 2-Keto-D-gluconic acid + FADH2 (R01741, EC 1.1.99.3). Catalysed by gluconate 2-dehydrogenase alpha chain: BRAD3257_6235; gluconate 2-dehydrogenase gamma chain: BRAD3257_6236.
D-Glycerate => 2-Phospho-D-glycerate. D-Glycerate + ATP <=> 2-Phospho-D-glycerate + ADP (R08572, EC 2.7.1.165). Catalysed by glycerate 2-kinase: ttuD (BRAD3257_8251).
D-Glucono-1,5-lactone => D-Gluconic acid. D-Glucono-1,5-lactone + H2O <=> D-Gluconic acid (R01519, EC 3.1.1.17). Catalysed by gluconolactonase: BRAD3257_2554, BRAD3257_2796, BRAD3257_5744, BRAD3257_5890, BRAD3257_5897, BRAD3257_6043.
D-Ribose <=> D-Ribose 5-phosphate. ATP + D-Ribose <=> ADP + D-Ribose 5-phosphate (R01051, EC 2.7.1.15). Catalysed by ribokinase: rbsK (BRAD3257_5882).
alpha-D-Ribose 1-phosphate <=> D-Ribose 5-phosphate (R01057, EC 5.4.2.2, 5.4.2.7). Catalysed by phosphoglucomutase: pgm (BRAD3257_6673); phosphopentomutase: deoB (BRAD3257_5346); phosphomannomutase / phosphoglucomutase: BRAD3257_8559.
beta-D-Glucose <=> D-Glucono-1,5-lactone. beta-D-Glucose + NAD+ <=> D-Glucono-1,5-lactone + NADH + H+ (R01520, EC 1.1.1.47). Catalysed by glucose 1-dehydrogenase: gdhII (BRAD3257_8064), gdh (BRAD3257_6165).
beta-D-Glucose <=> D-Glucono-1,5-lactone. beta-D-Glucose + NADP+ <=> D-Glucono-1,5-lactone + NADPH + H+ (R01521, EC 1.1.1.47). Catalysed by glucose 1-dehydrogenase: gdhII, gdh.
2-Deoxy-D-ribose 1-phosphate <=> 2-Deoxy-D-ribose 5-phosphate (R02749, EC 5.4.2.7). Catalysed by phosphopentomutase: deoB.
Deoxyribose <=> 2-Deoxy-D-ribose 5-phosphate. 2-Deoxy-D-ribose 5-phosphate + ADP <=> Deoxyribose + ATP (R02750, EC 2.7.1.15). Catalysed by ribokinase: rbsK.
D-Glucose => D-Glucono-1,5-lactone. D-Glucose + Ubiquinone <=> D-Glucono-1,5-lactone + Ubiquinol (R06620, EC 1.1.5.2). Catalysed by quinoprotein glucose dehydrogenase: BRAD3257_3338.
D-Ribose 1,5-bisphosphate => 5-Phospho-alpha-D-ribose 1-diphosphate. D-Ribose 1,5-bisphosphate + ATP <=> 5-Phospho-alpha-D-ribose 1-diphosphate + ADP (R06836, EC 2.7.4.23). Catalysed by ribose 1,5-bisphosphokinase: phnN (BRAD3257_8459).

## Modules complete in this genome
Pentose phosphate pathway (Pentose phosphate cycle) (M00004)
PRPP biosynthesis, ribose-5P => PRPP (M00005)
Pentose phosphate pathway, oxidative phase, glucose-6P => ribulose-5P (M00006)
Pentose phosphate pathway, non-oxidative phase, fructose-6P => ribose-5P (M00007)
